Organism: Tarenaya hassleriana
Source: MapMan bin assignment (PLAZA 5.0)

Genes assigned to this bin (3):
- THA.LOC104808232
- THA.LOC104812504
- THA.LOC104815017

MapMan bin: Cell wall organisation > cutin and suberin > biosynthesis regulation > transcription factor (SHN)
Identifier: 21.9.3.1
Parent bin: Cell wall organisation > cutin and suberin > biosynthesis regulation
